MapMan bin: Chromatin organisation > nucleosome remodeling > other chromatin remodeling activities > chromatin remodeling factor (CYP71)
Species: Glycine max
Database: MapMan bin assignment (MapMan store resource 533)
Identifier: 12.4.8.5
Parent bin: Chromatin organisation > nucleosome remodeling > other chromatin remodeling activities

Genes assigned to this bin (2):
- CYP20 (peptidyl-prolyl cis-trans isomerase CYP20)
- CYP35 (peptidyl-prolyl cis-trans isomerase CYP35)
